EMBL GEMs Thermodesulfobium narugense DSM 14796: Methylglyoxal Metabolism
Organism: Thermodesulfobium narugense DSM 14796
3 reactions and 2 genes.
The model file names no subsystems; reactions are grouped by the subsystem or pathway that their identifiers have in BiGG, VMH, KEGG or MetaCyc, so a group may be only a fragment of its pathway.

1. Hydroxyacylglutathione hydrolase (GLYOX), EC 3.1.2.6
   H2O + (R)-S-Lactoylglutathione → Reduced glutathione + H+ + D-Lactate  (cytosol)
   Genes: WP_013756317.1

2. Methylglyoxal synthase (MGSA), EC 4.2.3.3
   Dihydroxyacetone phosphate → Methylglyoxal + Phosphate  (cytosol)
   Genes: none (spontaneous)

3. Aldose reductase (methylglyoxal) (ALR2), EC 1.1.1.-
   H+ + Methylglyoxal + NADPH → Acetol + NADP+  (cytosol)
   Genes: WP_013756213.1